Type VI secretion system in Erwinia amylovora ATCC 49946

Genome GCF_000027205.1 (Gammaproteobacteria); 19 of 25 orthologous groups present.

- TssA, Type VI secretion system cap component TssA/VasJ/EvfE, contains ImpA_N domain (COG3515): EAM_RS01960 (WP_004160263.1, 535 aa), EAM_RS02035 (WP_004160233.1, 466 aa), EAM_RS02830 (WP_004159908.1, 339 aa)
- TssB, Type VI secretion system sheath component TssB/VipA/Hcp2 (COG3516): EAM_RS01895 (WP_004160284.1, 165 aa), EAM_RS02835 (WP_004159903.1, 178 aa)
- TssC, Type VI secretion system sheath component TssC/VipB (COG3517): EAM_RS01900 (WP_004160283.1, 515 aa), EAM_RS02840 (WP_004159902.1, 499 aa)
- TssD, Type VI secretion system tube protein TssD/Hcp (COG3157): EAM_RS01920 (WP_004160279.1, 163 aa), EAM_RS02845 (WP_004159899.1, 160 aa)
- TssE, Type VI secretion system baseplate component TssE (COG3518): EAM_RS02030 (WP_004160237.1, 150 aa), EAM_RS02890 (WP_004159880.1, 188 aa)
- TssF, Type VI secretion system baseplate component TssF/VasA (COG3519): EAM_RS01965 (WP_004160262.1, 589 aa), EAM_RS02895 (WP_004159879.1, 624 aa)
- TssG, Type VI secretion system baseplate component TssG (COG3520): EAM_RS01970 (WP_004160261.1, 360 aa), EAM_RS02900 (WP_004159874.1, 354 aa)
- TssI, Type VI secretion system spike component VgrG/TssI (COG3501): EAM_RS01935 (WP_004160272.1, 785 aa), EAM_RS01980 (WP_004160259.1, 770 aa), EAM_RS02015 (WP_004160250.1, 194 aa), EAM_RS02915 (WP_004159869.1, 654 aa), EAM_RS02935 (WP_004159864.1, 644 aa)
- TssJ, Type VI secretion system outer membrane lipoprotein TssJ/VasD/EvfM/SciN (COG3521): EAM_RS01975 (WP_013035793.1, 174 aa), EAM_RS02010 (WP_033477797.1, 158 aa), EAM_RS02805 (WP_004159922.1, 170 aa)
- TssK, Type VI secretion system baseplate component TssK/ImpJ/VasE (COG3522): EAM_RS01905 (WP_004160282.1, 449 aa), EAM_RS02810 (WP_004159916.1, 447 aa)
- TssL, Type VI secretion system membrane component TssL/VasF/DotU (COG3455): EAM_RS01910 (WP_004160281.1, 225 aa), EAM_RS02815 (WP_004159913.1, 413 aa), EAM_RS07775 (WP_004157332.1, 407 aa)
- TssM, Type VI secretion system membrane component TssM/ImcF/VasK (COG3523): EAM_RS01955 (WP_004160264.1, 1123 aa), EAM_RS02820 (WP_004159911.1, 1210 aa), EAM_RS07770 (WP_004157330.1, 703 aa)
- Fha1, Type VI secretion system component, contains N-terminal FHA domain (COG3456): EAM_RS02870 (WP_004159887.1, 613 aa), EAM_RS07760 (WP_004157327.1, 390 aa)
- PAAR, Type VI secretion system tip component, contains N-terminal Pro-Ala-Ala-Arg (PAAR) domain (COG4104): EAM_RS01945 (WP_004160268.1, 89 aa), EAM_RS02920 (WP_004159867.1, 355 aa), EAM_RS02945 (WP_013035848.1, 1535 aa), EAM_RS03890 (WP_004162967.1, 1415 aa), EAM_RS08920 (WP_004157712.1, 629 aa), EAM_RS11800 (WP_013036147.1, 1426 aa), EAM_RS14035 (WP_004155387.1, 87 aa)
- TagF, Type VI secretion system regulator TagF/ImpM/SciT (COG3913): EAM_RS02825 (WP_024015338.1, 236 aa), EAM_RS07765 (WP_004157329.1, 232 aa)
- TagJ, Type VI secretion system component TagJ/ImpE (COG4455): EAM_RS02885 (WP_004159882.1, 273 aa)
- Tai4, Type VI secretion system amidase immunity protein Tai4 (COG6045): EAM_RS02855 (WP_004159895.1, 122 aa), EAM_RS02865 (WP_004159889.1, 122 aa)
- Tae4, Type VI secretion system amidase effector protein Tae4 (COG6044): EAM_RS02850 (WP_004159897.1, 159 aa)
- VasL, Type VI secretion system-associated protein VasL/EvfB (COG6041): EAM_RS02035 (WP_004160233.1, 466 aa)
Not found in this genome: TssN (COG6047), TssO (COG6048), TagO (COG6040), Tsi6 (COG6042), Tsi6 (COG6043), TsiV (COG6046)
